Glutamine biosynthesis in Intestinibacillus NTUH-41-i26

Genome GCF_032769475.1 (Clostridia); 6 of 6 orthologous groups present.

- GdhA, Glutamate dehydrogenase (COG0334; EC 1.4.1.2;EC 1.4.1.4): RX717_RS12135 (WP_107631713.1, 447 aa)
- GlnA, Glutamine synthetase (COG0174; EC 6.3.1.2): RX717_RS04690 (WP_107632126.1, 439 aa)
- GltB1, Glutamate synthase domain 1 (COG0067; EC 1.4.1.13): RX717_RS04715 (WP_107630855.1, 365 aa)
- GltB2, Glutamate synthase domain 2 (COG0069; EC 1.4.1.13): RX717_RS04710 (WP_107630856.1, 501 aa)
- GltB3, Glutamate synthase domain 3 (COG0070; EC 1.4.1.13): RX717_RS04695 (WP_054326849.1, 242 aa)
- GltD, NADPH-dependent glutamate synthase small chain (COG0493; EC 1.4.1.13): RX717_RS08245 (WP_107630450.1, 463 aa)
